Organism: Setaria italica
Source: MapMan bin assignment (PLAZA 5.0)

Genes assigned to this bin (3):
- Seita.3G202600
- Seita.5G017200
- Seita.5G251300

MapMan bin: Solute transport > primary active transport > V-type ATPase complex > peripheral V1 subcomplex > subunit E
Identifier: 24.1.1.2.5
Parent bin: Solute transport > primary active transport > V-type ATPase complex > peripheral V1 subcomplex
